Lipoprotein biosynthesis (diacylglyceryl transfer) in Afipia broomeae ATCC 49717

Class: Protein modification. Proteins placed by automatic annotation (unreviewed entries).

Member: phosphatidylglycerol--prolipoprotein diacylglyceryl transferase (EC 2.5.1.145). Genes: lgt (HMPREF9695_03304, K8P5Z3)
  L-cysteinyl-[prolipoprotein] + a 1,2-diacyl-sn-glycero-3-phospho-(1'-sn-glycerol) = an S-1,2-diacyl-sn-glyceryl-L-cysteinyl-[prolipoprotein] + sn-glycerol 1-phosphate + H(+) [RHEA:56712]
